L-valine degradation in Brassica oleracea var. oleracea

Class: Amino-acid degradation. Proteins placed by automatic annotation (unreviewed entries).

Member: 3-hydroxyisobutyrate dehydrogenase (EC 1.1.1.31). Genes: Bo3g162880 (A0A0D3BKU0)
  3-hydroxy-2-methylpropanoate + NAD(+) = 2-methyl-3-oxopropanoate + NADH + H(+) [RHEA:17681]
